Caffeine metabolism - Cherax quadricarinatus (Australian red claw crayfish)
KEGG pathway cqd00232
Organism: Cherax quadricarinatus (Australian red claw crayfish) (Eukaryotes > Animals > other Arthropods > Crustaceans)
Projected from a reference pathway through KEGG orthologs, so not all of it need apply to this organism.
Class: Metabolism > Biosynthesis of other secondary metabolites

[Reactions]
1-Methylxanthine => 1-Methyluric acid. 1-Methylxanthine + H2O + Oxygen <=> 1-Methyluric acid + Hydrogen peroxide (R07942, EC 1.17.3.2). Catalysed by xanthine dehydrogenase/oxidase: ry (128695774), 128700182, 128702673, 128703487.
1,3,7-Trimethyluric acid => 3,6,8-Trimethylallantoin. 1,3,7-Trimethyluric acid + Oxygen + 2 H2O <=> 3,6,8-Trimethylallantoin + CO2 + Hydrogen peroxide (R07981, EC 1.7.3.3). Catalysed by urate oxidase: Uro (128693828).
1,7-Dimethylxanthine => 1,7-Dimethyluric acid. 1,7-Dimethylxanthine + Oxygen + H2O <=> 1,7-Dimethyluric acid + Hydrogen peroxide (R07977, EC 1.17.3.2). Catalysed by xanthine dehydrogenase/oxidase: ry, 128700182, 128702673, 128703487.
Theobromine => 3,7-Dimethyluric acid. Theobromine + H2O + Oxygen <=> 3,7-Dimethyluric acid + Hydrogen peroxide (R07978, EC 1.17.3.2). Catalysed by xanthine dehydrogenase/oxidase: ry, 128700182, 128702673, 128703487.
7-Methylxanthine => 7-Methyluric acid. 7-Methylxanthine + Oxygen + H2O <=> 7-Methyluric acid + Hydrogen peroxide (R07979, EC 1.17.3.2). Catalysed by xanthine dehydrogenase/oxidase: ry, 128700182, 128702673, 128703487.
